mitochondrial DNA depletion syndrome 15
Mus musculus, Rat Genome Database disease ontology annotations

A mitochondrial DNA depletion syndrome that is characterized by severe intrauterine growth restriction, neonatal-onset hypoglycemia and liver dysfunction, mitochondrial DNA depletion in liver and skeletal muscle, and abnormal mitochondrial morphology observed in skeletal muscle and has material basis in homozygous mutation in the TFAM gene on chromosome 10q21.

Identifier: DOID:0080337
Synonyms: mitochondrial DNA depletion syndrome 15 (hepatocerebral type); MTDPS15; TFAM-related condition
Parent terms: is a autosomal recessive disease; is a mitochondrial DNA depletion syndrome; is a hepatic encephalopathy; is a mitochondrial myopathy
Evidence codes: ISO sequence orthology

Genes annotated directly (1):
- Tfam (transcription factor A, mitochondrial): ISO from OMIM; ISO from ClinVar PMID:25741868
